Hydrogen sulfide biosynthesis in Magnetospirillum aberrantis SpK

Class: Sulfur metabolism. Proteins placed by automatic annotation (unreviewed entries).

Sub-pathway: sulfite from sulfate
Step 1 of 3: sulfate adenylyltransferase (EC 2.7.7.4); adenylyl-sulfate kinase (EC 2.7.1.25). Genes: cysC (G4223_08410, A0A7C9UW37)
  sulfate + ATP + H(+) = adenosine 5'-phosphosulfate + diphosphate [RHEA:18133]
  adenosine 5'-phosphosulfate + ATP = 3'-phosphoadenylyl sulfate + ADP + H(+) [RHEA:24152]
